Organism: Brachybacterium alimentarium. Proteins placed by automatic annotation (unreviewed entries).

Sub-pathway: D-alanine from L-alanine
Step 1 of 1: alanine racemase (EC 5.1.1.1). Genes: alr (CIK66_15920, A0A2A3YFH4)
  L-alanine = D-alanine [RHEA:20249]

Pathway: D-alanine biosynthesis (amino-acid biosynthesis) in Brachybacterium alimentarium.
